A KEGG organism pathway
Organism: Solenopsis invicta (red fire ant) (Eukaryotes > Animals > Insects > Hymenoptera)
Projected from a reference pathway through KEGG orthologs, so not all of it need apply to this organism.

Reaction sequence 1
1) GDP-mannose => GDP-4-dehydro-6-deoxy-D-mannose. GDP-mannose <=> GDP-4-dehydro-6-deoxy-D-mannose + H2O (R00888, EC 4.2.1.47). Catalysed by GDPmannose 4,6-dehydratase: Gmd (105201389).
2) GDP-4-dehydro-6-deoxy-D-mannose => GDP-L-fucose. GDP-L-fucose + NADP+ <=> GDP-4-dehydro-6-deoxy-D-mannose + NADPH + H+ (R05692, EC 1.1.1.271). Catalysed by GDP-L-fucose synthase: Gmer (105199444).

Further reactions
UDP-glucose => UDP-glucuronate. UDP-glucose + H2O + 2 NAD+ <=> UDP-glucuronate + 2 NADH + 2 H+ (R00286, EC 1.1.1.22). Catalysed by UDPglucose 6-dehydrogenase: sgl (105193382).
N-Acetylneuraminate 9-phosphate => N-Acetylneuraminate. N-Acetylneuraminate 9-phosphate + H2O <=> N-Acetylneuraminate + Orthophosphate (R01805, EC 3.1.3.29). Catalysed by N-acylneuraminate-9-phosphatase: 105204844.
D-Mannose 1-phosphate <=> GDP-mannose. GTP + D-Mannose 1-phosphate <=> Diphosphate + GDP-mannose (R00885, EC 2.7.7.13). Catalysed by mannose-1-phosphate guanylyltransferase: Gmppa (105195370), Gmppb (105201918).
Ferricytochrome b5 => Ferrocytochrome b5. NADH + 2 Ferricytochrome b5 <=> NAD+ + 2 Ferrocytochrome b5 + H+ (R00100, EC 1.6.2.2). Catalysed by cytochrome-b5 reductase: 105197371, 105200811, 105208117.
N-Acetylneuraminate => N-Acetyl-D-mannosamine. N-Acetylneuraminate <=> N-Acetyl-D-mannosamine + Pyruvate (R01811, EC 4.1.3.3). Catalysed by N-acetylneuraminate lyase: 105194749, 105194751.
D-Glucose 1-phosphate <=> UDP-glucose. UTP + D-Glucose 1-phosphate <=> Diphosphate + UDP-glucose (R00289, EC 2.7.7.9). Catalysed by UTP--glucose-1-phosphate uridylyltransferase: UGP (105202712).
N-Acetyl-alpha-D-glucosamine 1-phosphate => UDP-N-acetyl-alpha-D-glucosamine. UTP + N-Acetyl-alpha-D-glucosamine 1-phosphate <=> Diphosphate + UDP-N-acetyl-alpha-D-glucosamine (R00416, EC 2.7.7.23). Catalysed by UDP-N-acetylglucosamine/UDP-N-acetylgalactosamine diphosphorylase: mmy (105201933).

Other genes on the map
105194750: N-acetylneuraminate lyase

Name of this pathway: O-Antigen nucleotide sugar biosynthesis - Solenopsis invicta (red fire ant)
KEGG pathway soc00541
Class: Metabolism > Glycan biosynthesis and metabolism

Modules complete in this genome
GDP-L-Fuc biosynthesis, GDP-Man => GDP-L-Fuc (M01016)
